UMP biosynthesis via de novo pathway in Lactiplantibacillus plantarum subsp. plantarum

Class: Pyrimidine metabolism. Proteins placed by automatic annotation (unreviewed entries).

Sub-pathway: (S)-dihydroorotate from bicarbonate
Step 1 of 3: carbamoyl-phosphate synthase (glutamine-hydrolyzing) (EC 6.3.5.5); glutaminase (EC 3.5.1.2). Genes: pyrAa1 (Q0KG38)
  hydrogencarbonate + L-glutamine + 2 ATP + H2O = carbamoyl phosphate + L-glutamate + 2 ADP + phosphate + 2 H(+) [RHEA:18633]
  L-glutamine + H2O = L-glutamate + NH4(+) [RHEA:15889]
Step 1 of 3: carbamoyl-phosphate synthase (glutamine-hydrolyzing) (EC 6.3.5.5); carbamoyl-phosphate synthase (ammonia) (EC 6.3.4.16). Genes: pyrAb1 (Q0KG37)
  hydrogencarbonate + L-glutamine + 2 ATP + H2O = carbamoyl phosphate + L-glutamate + 2 ADP + phosphate + 2 H(+) [RHEA:18633]
  hydrogencarbonate + NH4(+) + 2 ATP = carbamoyl phosphate + 2 ADP + phosphate + 2 H(+) [RHEA:18029]
Step 2 of 3: aspartate carbamoyltransferase (EC 2.1.3.2). Genes: pyrB (Q0KG40)
  carbamoyl phosphate + L-aspartate = N-carbamoyl-L-aspartate + phosphate + H(+) [RHEA:20013]
Step 3 of 3: dihydroorotase (EC 3.5.2.3). Genes: pyrC (S101258_03093, Q0KG39)
  (S)-dihydroorotate + H2O = N-carbamoyl-L-aspartate + H(+) [RHEA:24296]

Sub-pathway: UMP from orotate
Step 1 of 2: orotate phosphoribosyltransferase (EC 2.4.2.10). Genes: pyrE (Q0KG34)
  orotidine 5'-phosphate + diphosphate = orotate + 5-phospho-alpha-D-ribose 1-diphosphate [RHEA:10380]
Step 2 of 2: orotidine-5'-phosphate decarboxylase (EC 4.1.1.23). Genes: pyrF (Q0KG35)
  orotidine 5'-phosphate + H(+) = UMP + CO2 [RHEA:11596]

Not placed at a step:
Member: dihydroorotate oxidase (fumarate) (EC 1.3.98.1). Genes: pyrD (Q0KG36)
  (S)-dihydroorotate + fumarate = orotate + succinate [RHEA:30059]
  (S)-dihydroorotate + A = orotate + AH2 [RHEA:18073]
